# 940858 targets

Organism: Arabidopsis lyrata
Source: PlantRegMap
Method: promoter motif matches that lie in conserved elements or pass the FunTFBS conservation filter

Targets with a functional binding site (FunTFBS) (660):
495700, 496879, 488886, 939031, 938800, 333701, 920787, 322665, 931246, 479980, 912607, 478009, 936746, 938234, 474510, 480585, 494333, 932978, 908089, 496842, 921635, 479255, 492258, 356389, 472731,
940271, 949197, 312599, 922711, 919375, 940276, 912989, 903545, 887948, 921424, 949566, 486562, 925827, 483761, 940920, 496832, 921634, 889435, 476532, 484017, 946608, 487906, 918021, 902937, 488687,
927476, 919223, 487361, 920074, 948811, 472398, 486510, 496546, 937642, 495867, 485386, 908220, 492272, 472129, 334826, 927433, 478421, 489952, 486784, 928298, 474703, 930229, 485427, 926121, 470271,
494541, 938089, 472064, 950950, 888668, 479953, 471329, 476065, 930655, 479358, 478079, 486311, 919333, 951297, 490270, 939814, 322491, 928411, 934407, 944199, 934168, 917651, 470332, 923403, 346618,
929155, 915392, 316796, 949660, 924769, 319534, 944709, 949661, 933944, 937176, 480991, 911684, 474563, 486792, 925257, 926719, 915837, 312882, 917424, 312970, 941442, 493170, 485300, 485471, 930294,
927934, 318850, 484403, 479167, 493193, 491005, 475057, 471799, 943587, 480768, 486577, 477298, 939468, 320730, 898699, 943231, 925432, 317013, 470848, 350449, 945974, 356432, 328475, 317456, 336915,
940009, 943307, 920022, 942362, 480003, 311459, 486650, 490278, 312429, 472801, 937677, 482921, 491796, 486048, 322384, 933777, 945375, 927721, 478791, 333554, 950832, 322202, 479491, 902806, 496108,
927157, 337713, 950526, 923473, 478262, 495081, 496255, 491819, 491108, 352245, 487907, 496711, 947792, 941029, 317774, 471353, 487771, 941065, 930748, 494276, 935540, 485607, 926907, 471138, 351992,
313386, 475495, 481782, 951505, 485378, 926783, 897900, 491406, 929111, 911029, 472130, 945424, 489000, 476544, 887947, 328285, 489466, 322461, 484968, 921752, 483415, 317350, 895679, 894546, 897265,
341076, 915575, 930907, 895629, 480308, 940425, 483858, 483602, 470470, 896256, 944253, 930770, 924918, 910368, 895265, 944516, 921070, 353720, 946315, 890682, 478046, 946420, 927522, 927326, 316979,
935632, 315469, 489137, 936255, 495816, 488877, 491628, 950303, 481458, 935089, 489946, 902576, 492927, 926527, 336411, 473331, 339588, 473366, 320242, 928964, 938241, 487374, 908029, 922420, 482064,
479336, 928156, 484066, 909633, 488035, 474658, 483935, 932683, 341204, 932182, 490803, 495185, 488358, 488893, 933558, 493100, 946845, 930741, 951776, 923193, 485301, 944141, 920485, 915959, 487900,
919890, 951500, 487165, 475099, 951257, 890182, 482876, 486615, 931131, 946470, 942385, 476571, 949118, 482413, 351109, 896317, 943760, 317768, 487437, 481213, 926969, 939998, 907771, 479611, 476360,
491970, 485899, 488055, 935265, 355185, 923954, 913470, 478401, 479971, 940606, 915876, 492614, 949887, 475678, 921760, 896343, 483580, 494828, 906639, 479857, 915977, 479452, 476156, 476192, 484191,
339915, 950837, 332244, 487368, 482563, 334946, 950270, 490420, 900998, 926155, 927851, 486580, 949403, 329751, 946348, 333465, 934787, 476817, 938177, 493618, 487414, 941477, 476570, 907632, 936987,
350377, 492228, 929759, 481432, 929422, 920412, 490265, 936858, 485153, 483907, 915783, 942397, 929753, 919093, 476039, 491122, 888858, 932055, 927910, 932821, 487058, 477918, 486489, 475654, 486578,
482716, 493302, 944105, 927852, 332111, 946347, 949937, 472171, 939945, 470252, 477590, 358511, 902501, 488753, 340386, 486206, 900434, 359469, 946863, 474384, 494591, 943703, 891370, 928106, 350922,
477510, 484930, 477495, 337751, 470079, 325857, 332525, 949490, 477335, 902651, 938102, 890688, 471142, 490127, 923338, 322443, 484153, 352825, 471564, 907461, 470286, 320079, 471767, 317312, 485869,
941399, 924514, 479309, 472070, 479356, 948810, 471112, 932592, 325778, 339148, 951231, 355180, 349529, 486783, 936256, 329509, 922256, 493257, 312620, 478176, 924929, 349113, 357447, 475246, 900750,
493412, 930439, 317700, 936698, 318448, 933914, 314132, 492244, 949189, 470906, 311756, 949481, 917892, 470081, 493294, 320067, 476564, 488891, 475783, 475153, 930058, 479163, 359470, 488367, 931493,
491905, 479342, 481037, 941410, 486098, 496130, 317848, 890460, 902111, 477746, 470321, 314348, 906784, 484221, 936587, 470845, 332390, 473508, 920318, 321280, 321547, 478051, 474095, 926296, 931346,
939178, 941405, 479840, 324042, 488766, 495958, 949110, 320017, 926998, 921628, 917652, 481007, 924111, 315222, 939607, 896469, 470704, 937924, 941393, 312807, 482844, 938064, 920522, 932325, 474388,
934330, 318745, 339589, 479380, 478958, 487367, 931405, 490158, 952066, 493541, 470323, 472917, 933942, 472563, 477251, 928861, 312939, 944202, 946502, 903266, 477932, 497322, 495082, 923155, 485985,
333664, 897475, 945230, 482304, 480227, 484087, 931990, 494183, 940598, 477180, 487465, 481897, 488760, 476296, 901770, 936828, 472693, 951209, 944495, 332060, 492216, 924869, 922541, 905222, 484002,
472892, 487679, 479428, 474447, 492045, 357414, 951503, 477569, 479224, 480466, 929511, 916468, 473744, 950891, 483824, 496602, 478294, 917563, 942976, 943031, 491957, 486581, 934718, 320078, 911478,
479767, 933740, 487223, 316857, 329621, 343446, 943403, 926706, 326334, 919404, 484092, 479765, 483746, 893998, 492459, 895553, 901794, 479168, 894755, 317739, 916806, 472617, 931432, 474789, 481378,
494409, 944494, 316562, 922245, 486205, 919175, 357005, 482479, 314547, 482091

Targets with a motif in a conserved element (1638):
311286, 311407, 311551, 311956, 311964, 312408, 312568, 312653, 312664, 312915, 313028, 313324, 313379, 313543, 313692, 313859, 314063, 314605, 314716, 314752, 314862, 315015, 315023, 315035, 315042,
315436, 315473, 315588, 315881, 316086, 316118, 316241, 316721, 316768, 316907, 316941, 317082, 317389, 317410, 317476, 317764, 317804, 317971, 317994, 318005, 318984, 319024, 319438, 319460, 319461,
319606, 319751, 320281, 320761, 320982, 321137, 321255, 321431, 322057, 322085, 322382, 322448, 322480, 322596, 322696, 323007, 323036, 323063, 323132, 323187, 323231, 323502, 323856, 323927, 323930,
324018, 324031, 324076, 324444, 324619, 324620, 324883, 324943, 325028, 325029, 325054, 325325, 325389, 325400, 325786, 326056, 326110, 326186, 326244, 326738, 326799, 326902, 326991, 327036, 327335,
327351, 327611, 327675, 327750, 327776, 327819, 327889, 328571, 328588, 328905, 328915, 329065, 329616, 329623, 329817, 329840, 330015, 330049, 330253, 330484, 330667, 331045, 331395, 331477, 331733,
331786, 331796, 331859, 331885, 331952, 332000, 332260, 332329, 332593, 332615, 332756, 332761, 333080, 333180, 333224, 333566, 334507, 334708, 335126, 335256, 335316, 335514, 336321, 336548, 337930,
338529, 338750, 339169, 339396, 339423, 339448, 339633, 339769, 339887, 340150, 340538, 340760, 340841, 341089, 341449, 342232, 342592, 343086, 343089, 343234, 343509, 343571, 343793, 344308, 345092,
345267, 345494, 346362, 346389, 346572, 347079, 347189, 347509, 347939, 349318, 349542, 349820, 349878, 350023, 350428, 350872, 352054, 352144, 352198, 352538, 352729, 353131, 353398, 353421, 353623,
353917, 354168, 354188, 354244, 355235, 355453, 355482, 355774, 355779, 356158, 356408, 356449, 356549, 357440, 357563, 357610, 358079, 358267, 358729, 358942, 359111, 359442, 470051, 470059, 470066,
470083, 470088, 470102, 470161, 470213, 470233, 470240, 470295, 470349, 470386, 470389, 470398, 470436, 470438, 470595, 470656, 470669, 470691, 470695, 470715, 470748, 470810, 470815, 470889, 470899,
470900, 470941, 470999, 471085, 471107, 471136, 471237, 471281, 471351, 471352, 471354, 471399, 471402, 471432, 471471, 471522, 471561, 471574, 471668, 471781, 471797, 471841, 471887, 471888, 471936,
471939, 471958, 471960, 472093, 472139, 472216, 472233, 472263, 472271, 472396, 472404, 472410, 472471, 472531, 472603, 472839, 472957, 472990, 473074, 473075, 473107, 473131, 473207, 473256, 473334,
473339, 473448, 473473, 473504, 473506, 473511, 473514, 473635, 473651, 473703, 473749, 473756, 473812, 473830, 473931, 473945, 473992, 473993, 474002, 474153, 474167, 474173, 474178, 474271, 474279,
474340, 474375, 474397, 474413, 474417, 474651, 474687, 474689, 474690, 474778, 474873, 474889, 474917, 474944, 474974, 475014, 475037, 475070, 475074, 475101, 475102, 475110, 475145, 475251, 475376,
475515, 475538, 475579, 475684, 475764, 475938, 475946, 476003, 476146, 476148, 476233, 476244, 476263, 476300, 476333, 476340, 476383, 476449, 476515, 476521, 476523, 476572, 476765, 476807, 476881,
476888, 476912, 476923, 476958, 477028, 477071, 477185, 477193, 477288, 477291, 477318, 477320, 477338, 477366, 477443, 477452, 477514, 477520, 477543, 477563, 477605, 477606, 477678, 477686, 477694,
477718, 477808, 477812, 477841, 477875, 477894, 477928, 477944, 477974, 478024, 478033, 478067, 478080, 478184, 478211, 478246, 478259, 478268, 478281, 478282, 478286, 478288, 478296, 478335, 478379,
478443, 478521, 478579, 478588, 478603, 478641, 478702, 478706, 478716, 478773, 478822, 478824, 478826, 478960, 478974, 478996, 479057, 479156, 479249, 479344, 479345, 479368, 479404, 479436, 479579,
479639, 479641, 479647, 479722, 479745, 479809, 479836, 479878, 479911, 479931, 479958, 479983, 480028, 480040, 480072, 480093, 480115, 480117, 480213, 480269, 480391, 480392, 480395, 480417, 480507,
480549, 480553, 480560, 480606, 480608, 480627, 480665, 480677, 480697, 480698, 480752, 480753, 480760, 480818, 480864, 480909, 480926, 480941, 481036, 481043, 481113, 481119, 481178, 481219, 481416,
481536, 481564, 481710, 481718, 481719, 481760, 481765, 481792, 481807, 481811, 481885, 482017, 482044, 482088, 482095, 482124, 482315, 482339, 482394, 482401, 482420, 482441, 482460, 482461, 482467,
482469, 482470, 482494, 482542, 482556, 482586, 482602, 482603, 482640, 482642, 482657, 482666, 482689, 482724, 482740, 482892, 482919, 482928, 482933, 482966, 482981, 482989, 483001, 483031, 483038,
483041, 483125, 483133, 483154, 483192, 483293, 483311, 483312, 483318, 483412, 483427, 483444, 483451, 483517, 483518, 483522, 483559, 483603, 483627, 483683, 483690, 483707, 483735, 483786, 483814,
483843, 483853, 484005, 484032, 484042, 484096, 484109, 484143, 484149, 484163, 484214, 484224, 484243, 484333, 484370, 484402, 484422, 484429, 484430, 484506, 484745, 484760, 484858, 484900, 484953,
484955, 484963, 485145, 485156, 485214, 485296, 485313, 485327, 485364, 485388, 485395, 485410, 485438, 485440, 485468, 485548, 485557, 485618, 485632, 485641, 485718, 485748, 485754, 485760, 485777,
485794, 485863, 485877, 485955, 485977, 486057, 486087, 486090, 486116, 486123, 486150, 486159, 486251, 486261, 486262, 486318, 486407, 486409, 486469, 486540, 486559, 486566, 486567, 486635, 486640,
486740, 486762, 486794, 486797, 486867, 486871, 486872, 486924, 486928, 486945, 486946, 486992, 487051, 487063, 487065, 487101, 487121, 487226, 487244, 487264, 487276, 487289, 487306, 487332, 487349,
487366, 487385, 487402, 487443, 487466, 487469, 487477, 487481, 487519, 487536, 487629, 487667, 487695, 487696, 487746, 487838, 487839, 487865, 487908, 487937, 487960, 487999, 488090, 488152, 488158,
488199, 488210, 488236, 488292, 488299, 488330, 488361, 488472, 488480, 488483, 488495, 488629, 488653, 488737, 488738, 488768, 488788, 488797, 488799, 488820, 488832, 488848, 488851, 488878, 488897,
488925, 488949, 488984, 489009, 489019, 489037, 489043, 489085, 489087, 489156, 489270, 489277, 489332, 489351, 489356, 489361, 489362, 489545, 489570, 489606, 489648, 489653, 489685, 489689, 489701,
489753, 489810, 489817, 489845, 489848, 489910, 489986, 490186, 490228, 490272, 490276, 490284, 490285, 490389, 490392, 490399, 490412, 490436, 490446, 490474, 490561, 490566, 490568, 490575, 490601,
490619, 490680, 490712, 490755, 490757, 490770, 490823, 490831, 490872, 490975, 490979, 490984, 491014, 491027, 491028, 491032, 491067, 491070, 491075, 491080, 491173, 491303, 491310, 491329, 491421,
491683, 491720, 491771, 491772, 491776, 491846, 491902, 491981, 492004, 492106, 492111, 492124, 492137, 492151, 492175, 492196, 492243, 492273, 492304, 492320, 492399, 492423, 492471, 492486, 492605,
492692, 492693, 492753, 492783, 492810, 492876, 492911, 492955, 492999, 493019, 493174, 493295, 493415, 493473, 493483, 493491, 493543, 493573, 493576, 493585, 493620, 493672, 493824, 493920, 494089,
494100, 494201, 494332, 494484, 494654, 494659, 494684, 494724, 494802, 494813, 494823, 494860, 494938, 494942, 494958, 495042, 495046, 495092, 495113, 495116, 495147, 495170, 495179, 495190, 495223,
495292, 495347, 495398, 495420, 495487, 495568, 495607, 495621, 495645, 495663, 495801, 495829, 495843, 495917, 495923, 495966, 495968, 495973, 496048, 496053, 496097, 496212, 496249, 496269, 496271,
496330, 496414, 496448, 496512, 496513, 496525, 496533, 496551, 496564, 496584, 496612, 496619, 496648, 496649, 496679, 496742, 496747, 496782, 496783, 496845, 496882, 496915, 497001, 497006, 497165,
497166, 497223, 497264, 497373, 497374, 497391, 887450, 887464, 887608, 887613, 887783, 887824, 887931, 888595, 888624, 888739, 888976, 889026, 889153, 889727, 889734, 889984, 890006, 890140, 890555,
890570, 890575, 890595, 890638, 890769, 890808, 890983, 891186, 891234, 891509, 891588, 891799, 892013, 892406, 892520, 892707, 892739, 892895, 893003, 893107, 893389, 893605, 893654, 893801, 894082,
894371, 894836, 894853, 894928, 895168, 895182, 895385, 895963, 896294, 896342, 897155, 897247, 897322, 897626, 897698, 897839, 898078, 898127, 898746, 898761, 898848, 898991, 899207, 899237, 899275,
899731, 899894, 900312, 900354, 900724, 900871, 901018, 901060, 901326, 901436, 901622, 901667, 901754, 901830, 902003, 902101, 902143, 902409, 902529, 902531, 902826, 902855, 903317, 903337, 903586,
903629, 903660, 903661, 904083, 904129, 904771, 904884, 905161, 905653, 905698, 905913, 905958, 905975, 906113, 906210, 906541, 906699, 906954, 907392, 907480, 907619, 907912, 908078, 908147, 908599,
908693, 908768, 908864, 909634, 909736, 910333, 910369, 910550, 910785, 911053, 911263, 911414, 911467, 911600, 911743, 912019, 912222, 912397, 912582, 912687, 912705, 912755, 913045, 913285, 913356,
913410, 913449, 913642, 913777, 913844, 913869, 914030, 914471, 914595, 915270, 915583, 916207, 916775, 916985, 917064, 917668, 917793, 918244, 918499, 918538, 918566, 918726, 918819, 918858, 918919,
919120, 919125, 919164, 919181, 919226, 919409, 919413, 919426, 919568, 919569, 919570, 919585, 919623, 919625, 919825, 920040, 920079, 920141, 920142, 920143, 920164, 920337, 920387, 920472, 920489,
920571, 920584, 920672, 920711, 920744, 920844, 921003, 921153, 921163, 921219, 921495, 921531, 921700, 921734, 921778, 921800, 921841, 921869, 921939, 922080, 922232, 922321, 922349, 922544, 922559,
922573, 922589, 922639, 922640, 922906, 922911, 922937, 922941, 922978, 922996, 923056, 923075, 923204, 923497, 923591, 923615, 923636, 923651, 923657, 923739, 923800, 923925, 924071, 924078, 924117,
924627, 924667, 924673, 924677, 925035, 925053, 925100, 925145, 925214, 925426, 925515, 925518, 925710, 925711, 926315, 926472, 926473, 926497, 926536, 926567, 926590, 926692, 926721, 926763, 926777,
926914, 926945, 926972, 926999, 927007, 927059, 927083, 927133, 927139, 927204, 927333, 927337, 927491, 927508, 927565, 927596, 927597, 927697, 927706, 927816, 927817, 927862, 927898, 927902, 927993,
928119, 928122, 928123, 928241, 928248, 928254, 928304, 928343, 928372, 928461, 928475, 928476, 928513, 928536, 928719, 928792, 928793, 928823, 928879, 928923, 928962, 929052, 929203, 929307, 929350,
929352, 929358, 929366, 929394, 929397, 929419, 929544, 929616, 929617, 929618, 929662, 929690, 929724, 929750, 929752, 929776, 929841, 929843, 929994, 930040, 930123, 930298, 930508, 930518, 930537,
930580, 930626, 930629, 930634, 930834, 930892, 930917, 930924, 931018, 931036, 931060, 931277, 931330, 931532, 931722, 931733, 931769, 931833, 931939, 931954, 931988, 931996, 931998, 932004, 932019,
932059, 932171, 932181, 932189, 932367, 932394, 932470, 932472, 932499, 932635, 932662, 932772, 932872, 932873, 932962, 932970, 933390, 933625, 933688, 933693, 933776, 933824, 933875, 933903, 933932,
933974, 933983, 933986, 934136, 934205, 934247, 934274, 934293, 934366, 934382, 934425, 934426, 934441, 934451, 934466, 934533, 934564, 934616, 934641, 934672, 934717, 934727, 934753, 934754, 934823,
934911, 934926, 934970, 934984, 934985, 935024, 935057, 935085, 935153, 935207, 935233, 935260, 935323, 935374, 935376, 935405, 935473, 935564, 935565, 935630, 935657, 935688, 935724, 935763, 935775,
935782, 935783, 935792, 935944, 936134, 936195, 936365, 936534, 936663, 936826, 936830, 936837, 936893, 937256, 937278, 937580, 937638, 937893, 937985, 938068, 938084, 938099, 938163, 938194, 938223,
938226, 938238, 938278, 938279, 938312, 938326, 938330, 938367, 938418, 938542, 938591, 938606, 938731, 938734, 938877, 938922, 939075, 939090, 939179, 939324, 939327, 939340, 939348, 939386, 939414,
939415, 939446, 939448, 939449, 939454, 939455, 939472, 939482, 939543, 939588, 939730, 939759, 939840, 939859, 939904, 939966, 939971, 940070, 940072, 940092, 940109, 940242, 940294, 940314, 940333,
940431, 940494, 940517, 940535, 940546, 940561, 940609, 940670, 940683, 940791, 940821, 940873, 940877, 940949, 941038, 941166, 941187, 941238, 941243, 941257, 941278, 941293, 941351, 941476, 941591,
941687, 941712, 941731, 941736, 941740, 941877, 941995, 942023, 942118, 942140, 942188, 942257, 942357, 942358, 942506, 942697, 942853, 942896, 942971, 942977, 942978, 943062, 943408, 943448, 943509,
943539, 943542, 943606, 943629, 943671, 943718, 943750, 943758, 943775, 943792, 943798, 943822, 943862, 943904, 943995, 944002, 944003, 944034, 944131, 944158, 944165, 944170, 944293, 944298, 944321,
944342, 944404, 944415, 944429, 944474, 944597, 944600, 944608, 944731, 944752, 944766, 944813, 945018, 945111, 945162, 945184, 945188, 945245, 945292, 945396, 945441, 945520, 945524, 945550, 945551,
945578, 945678, 945757, 946012, 946494, 946515, 946522, 946694, 946724, 946858, 946935, 946959, 946991, 947079, 947129, 947275, 947402, 947487, 947638, 947658, 947828, 947862, 947896, 947943, 947962,
948136, 948180, 948191, 948218, 948276, 948327, 948398, 948401, 948629, 948708, 948717, 948829, 948851, 948975, 949022, 949039, 949040, 949043, 949044, 949105, 949390, 949638, 949847, 949862, 949952,
950087, 950318, 950332, 950339, 950348, 950416, 950504, 950559, 950590, 950681, 950731, 950814, 950897, 950983, 950989, 951139, 951172, 951254, 951309, 951310, 951350, 951366, 951380, 951435, 951452,
951466, 951491, 951497, 951584, 951606, 951618, 951803, 951862, 951905, 951932, 951997, 952180, 952424
